Organism: Panicum hallii
Source: MapMan bin assignment (PLAZA 5.0)

Genes assigned to this bin (2):
- Pahal.6G023700
- Pahal.5G216700

MapMan bin: Solute transport > channels > CorA family > metal cation transporter (CorA)
Identifier: 24.3.3.2
Parent bin: Solute transport > channels > CorA family
